SDCBP: predicted functional interactions
Reactome functional interaction network. Organism: Homo sapiens.

- SDCBP has a predicted functional interaction (classifier score) with FZD7 (0.89), HSBP1 (0.91), PTEN (0.91).